Gut microbiome atlas model msp_1105: Exchange and demand reactions
Organism: unclassified Oscillospiraceae (metagenomic species pangenome msp_1105)
126 reactions.

Boundary reactions, boundary, both ways: Cl-; Cu2+; Mg; Ca2+; H2O; H2; Fe2+; fe3; L-Alanine; L-Arginine; L-Asparagine; L-Aspartate; L-Cysteine; L-Glutamate; L-Glutamine; L-Histidine; L-Isoleucine; L-Leucine; L-Lysine; L-Methionine; L-Phenylalanine; L-Threonine; L-Tryptophan; L-Tyrosine; L-Valine; Glycine; L-Proline; Mn2+; Co2+; Folate; H+; Zn2+; L-Serine.
Boundary reactions, boundary, closed by default: Sulfate; NH3; O2; H2S; Amylotriose; BIOT; Cytidine; Cytosine; D-Alanine; Deoxyguanosine; Deoxyinosine; Deoxyuridine; D-Serine; Glycerol; GSH; Guanine; Homocysteine; L-Inositol; Ornithine; PPi; XAN; 5'-Deoxyadenosine; BET; Citrate; Cys-Gly; Glycolaldehyde; Maltohexaose; Methanol; N-Acetyl-D-glucosamine; PM; Putrescine; Sorbitol; Spermidine; Taurine; Thiamin; Adenine; Nicotinamide; 4-Hydroxybenzoate; D-Glutamate; Nitrate; N-Acetyl-D-mannosamine; Siroheme; Menaquinone 7; 2-Demethylmenaquinone 8; Menaquinone 8; Ubiquinone-8; Neu5Ac; Nicotinamide ribonucleotide; 1,2-Diacyl-sn-glycerol dioctadecanoyl; Amylose; H2O2; NO; Sulfite; N2.
Boundary reactions, boundary, leaves the system: Biomass; Butyrate; Ethanol; Formate; L-Lactate; Propionate; CO2; Acetate; Succinate; Acetaldehyde; Choline; Acetoacetate; Formaldehyde; Fumarate; indol; Isovaleric acid.
Boundary reactions, boundary, enters the system: Phosphate; D-Glucose; Adenosine; AMP; Deoxyadenosine; Deoxycytidine; D-Ribose; Heme; HYXN; Inosine; LACT; Maltose; Niacin; Pyridoxal; Riboflavin; Sucrose; Uracil; Uridine; PAN; D-Fructose; D-Mannose; beta D-Galactose; Starch.